Organism: Cellulomonas triticagri. Proteins placed by automatic annotation (unreviewed entries).

Sub-pathway: L-tryptophan from chorismate
Step 1 of 5: anthranilate synthase (EC 4.1.3.27). Genes: trpE (EBM89_05535, A0A3M2JJD2)
  chorismate + L-glutamine = anthranilate + pyruvate + L-glutamate + H(+) [RHEA:21732]
Step 2 of 5: anthranilate phosphoribosyltransferase (EC 2.4.2.18). Genes: trpD (EBM89_17150, A0A3M2ISN2)
  N-(5-phospho-beta-D-ribosyl)anthranilate + diphosphate = 5-phospho-alpha-D-ribose 1-diphosphate + anthranilate [RHEA:11768]
Step 4 of 5: indole-3-glycerol-phosphate synthase (EC 4.1.1.48). Genes: trpC (EBM89_04010, A0A3M2JMI9)
  1-(2-carboxyphenylamino)-1-deoxy-D-ribulose 5-phosphate + H(+) = (1S,2R)-1-C-(indol-3-yl)glycerol 3-phosphate + CO2 + H2O [RHEA:23476]
Step 5 of 5: tryptophan synthase (EC 4.2.1.20). Genes: trpB (EBM89_04015, A0A3M2JHK3), trpA (EBM89_04020, A0A3M2JIA6)
  (1S,2R)-1-C-(indol-3-yl)glycerol 3-phosphate + L-serine = D-glyceraldehyde 3-phosphate + L-tryptophan + H2O [RHEA:10532]

Pathway: L-tryptophan biosynthesis (amino-acid biosynthesis) in Cellulomonas triticagri.
